Organism: Aspergillus flavus NRRL3357. Proteins placed by automatic annotation (unreviewed entries).

Sub-pathway: acetyl-CoA from acetate
Step 1 of 2: acetate kinase (EC 2.7.2.1). Genes: F9C07_2566 (A0A7U2QTQ0)
  acetate + ATP = acetyl phosphate + ADP [RHEA:11352]

Pathway: acetyl-CoA biosynthesis (metabolic intermediate biosynthesis) in Aspergillus flavus NRRL3357.
